Organism: Arabidopsis thaliana
Source: PlantRegMap (part 1 of 2)

Targets with a motif in open or footprinted chromatin (3810):
4CL5, 5PTase12, A/N-InvD, AAE14, AAE15, AAP1, AAPT2, ABCB15, ABCB26, ABCB4, ABCC14, ABCC4, ABCC8, ABCD1, ABCE2, ABCF1, ABCG12, ABCG14, ABCG25, ABCG32, ABCG34, ABI2, ABIL4, ABO1, ABO3,
ABR1, ACA1, ACA8, ACBP3, ACC1, ACO2, ACO3, ACP1, ACR1, ACR12, ACR3, ACR8, ACT3, ACX4, ADCL, ADF3, ADF5, ADF8, ADR1, ADR1-L1, ADR1-L2, AFB2, AFB4, AFH1, AFP2,
AFP3, AGC2-1, AGD6, AGD9, AGF2, AGG3, AGL15, AGL16, AGL19, AGL20, AGL31, AGL65, AGO10, AGO4, AGO7, AGP1, AGP10, AHBP-1B, AHG1, AHL19, AHL20, AHL22, AHP1, AHP2, AIB,
AIG2L, AIP2, AIR9, AKINBETA1, AL6, ALA1, ALC, ALDH2C4, ALF4, ALG12, ALIS1, ALMT9, ALN, ALP, ALPHA DOX2, ALPHA-VPE, ALY1, ALY2, AME3, AMI1, AMT1;3, AMT1;5, AMY3, AN3, AOX1C,
AP4.3A, APA1, APG9, APK, APL1, APRL6, APRL7, APT3, ARA-2, ARA12, ARAC5, ARAC9, AREB3, ARF1, ARF10, ARF11, ARF18, ARF4, ARF6, ARF8, ARF9, ARFA1D, ARGOS, ARI1, ARI13,
ARL, ARLA1A, ARLA1C, ARO2, ARP7, ARPC1B, ARPC3, ARR6, ARR7, ARV1, AS1, ASD1, ASE1, ASE2, ASG1, ASG5, ASHR2, ASL9, ASP1, ASP2, ASP4, ASP5, ASPG1, ASY1, AT-HSFB2B,
AT1G01150, AT1G01225, AT1G01240, AT1G01800, AT1G01840, AT1G01890, AT1G02290, AT1G02300, AT1G02305, AT1G02470, AT1G02610, AT1G02740, AT1G02750, AT1G02816, AT1G02890, AT1G02990, AT1G03040, AT1G03240, AT1G03270, AT1G03350, AT1G03520, AT1G03540, AT1G03590, AT1G03610, AT1G04000,
AT1G04210, AT1G04340, AT1G04350, AT1G04360, AT1G04560, AT1G04570, AT1G04680, AT1G04684, AT1G04770, AT1G04778, AT1G04780, AT1G04830, AT1G05150, AT1G05170, AT1G05350, AT1G05440, AT1G05562, AT1G05575, AT1G05670, AT1G05700, AT1G05710, AT1G05860, AT1G05950, AT1G05960, AT1G06000,
AT1G06050, AT1G06060, AT1G06149, AT1G06210, AT1G06420, AT1G06500, AT1G06540, AT1G06990, AT1G07030, AT1G07119, AT1G07160, AT1G07170, AT1G07210, AT1G07220, AT1G07470, AT1G07840, AT1G07870, AT1G08035, AT1G08180, AT1G08230, AT1G08280, AT1G08710, AT1G09060, AT1G09160, AT1G09250,
AT1G09440, AT1G09460, AT1G09520, AT1G09620, AT1G09640, AT1G09665, AT1G09730, AT1G09740, AT1G09920, AT1G10020, AT1G10140, AT1G10220, AT1G10300, AT1G10340, AT1G10410, AT1G10530, AT1G10588, AT1G10650, AT1G10657, AT1G10690, AT1G10730, AT1G10850, AT1G10865, AT1G10900, AT1G10990,
AT1G11050, AT1G11090, AT1G11170, AT1G11390, AT1G11480, AT1G11572, AT1G11655, AT1G11880, AT1G12020, AT1G12330, AT1G12380, AT1G12650, AT1G12800, AT1G12990, AT1G13000, AT1G13360, AT1G13448, AT1G13940, AT1G14185, AT1G14205, AT1G14340, AT1G14460, AT1G14570, AT1G14580, AT1G14640,
AT1G14650, AT1G14680, AT1G14710, AT1G14910, AT1G15030, AT1G15320, AT1G15330, AT1G15420, AT1G15430, AT1G15740, AT1G15772, AT1G15850, AT1G15970, AT1G16260, AT1G16445, AT1G16515, AT1G16520, AT1G16740, AT1G16750, AT1G16800, AT1G16810, AT1G17345, AT1G17360, AT1G17620, AT1G17665,
AT1G17830, AT1G18265, AT1G18290, AT1G18335, AT1G18390, AT1G18530, AT1G18610, AT1G18740, AT1G18745, AT1G18950, AT1G18990, AT1G19010, AT1G19060, AT1G19330, AT1G19340, AT1G19490, AT1G19650, AT1G19680, AT1G19835, AT1G19840, AT1G19880, AT1G19970, AT1G19980, AT1G20100, AT1G20120,
AT1G20180, AT1G20220, AT1G20270, AT1G20310, AT1G20460, AT1G20670, AT1G20691, AT1G20770, AT1G20800, AT1G20810, AT1G20880, AT1G21000, AT1G21010, AT1G21090, AT1G21400, AT1G21590, AT1G21660, AT1G21738, AT1G21740, AT1G21830, AT1G21920, AT1G22060, AT1G22065, AT1G22160, AT1G22170,
AT1G22403, AT1G22430, AT1G22490, AT1G22610, AT1G22651, AT1G22750, AT1G22910, AT1G23070, AT1G23110, AT1G23120, AT1G23770, AT1G23840, AT1G23890, AT1G24159, AT1G24267, AT1G24320, AT1G24330, AT1G24360, AT1G25275, AT1G25472, AT1G25500, AT1G25570, AT1G26270, AT1G26300, AT1G26330,
AT1G26515, AT1G26540, AT1G26550, AT1G26880, AT1G26920, AT1G27030, AT1G27100, AT1G27150, AT1G27190, AT1G27213, AT1G27330, AT1G27350, AT1G27435, AT1G27470, AT1G27480, AT1G27750, AT1G27890, AT1G27900, AT1G28000, AT1G28260, AT1G28280, AT1G28281, AT1G28390, AT1G28680, AT1G29160,
AT1G29290, AT1G29310, AT1G29357, AT1G29420, AT1G29530, AT1G29950, AT1G29951, AT1G29952, AT1G30200, AT1G30280, AT1G30320, AT1G30590, AT1G30680, AT1G30730, AT1G30755, AT1G30757, AT1G30845, AT1G31240, AT1G31835, AT1G31840, AT1G31850, AT1G31920, AT1G32090, AT1G32190, AT1G32260,
AT1G32385, AT1G32410, AT1G32700, AT1G33030, AT1G33330, AT1G33420, AT1G33700, AT1G33970, AT1G34220, AT1G34315, AT1G34320, AT1G34420, AT1G34570, AT1G34580, AT1G34750, AT1G35190, AT1G35255, AT1G35510, AT1G35560, AT1G35780, AT1G35830, AT1G42440, AT1G44608, AT1G45010, AT1G45688,
AT1G47380, AT1G48100, AT1G48120, AT1G48280, AT1G48315, AT1G48330, AT1G48530, AT1G48540, AT1G48598, AT1G48830, AT1G48840, AT1G48960, AT1G49032, AT1G49050, AT1G49560, AT1G49580, AT1G49590, AT1G49610, AT1G49840, AT1G49850, AT1G50000, AT1G50270, AT1G50290, AT1G50410, AT1G50620,
AT1G50910, AT1G50920, AT1G50930, AT1G51200, AT1G51270, AT1G51400, AT1G51402, AT1G51440, AT1G51520, AT1G51550, AT1G51560, AT1G51570, AT1G51805, AT1G52180, AT1G52190, AT1G52310, AT1G52347, AT1G52370, AT1G52620, AT1G52750, AT1G52780, AT1G52910, AT1G53030, AT1G53250, AT1G53340,
AT1G53380, AT1G53440, AT1G53560, AT1G53635, AT1G53690, AT1G53980, AT1G54120, AT1G54217, AT1G54730, AT1G54740, AT1G55090, AT1G55265, AT1G55270, AT1G55360, AT1G55475, AT1G55680, AT1G55690, AT1G55760, AT1G55830, AT1G55930, AT1G56165, AT1G56210, AT1G56290, AT1G56520, AT1G56530,
AT1G57540, AT1G57765, AT1G58220, AT1G58400, AT1G58590, AT1G59570, AT1G60010, AT1G60060, AT1G60240, AT1G60610, AT1G60630, AT1G60670, AT1G61170, AT1G61240, AT1G61350, AT1G61610, AT1G61730, AT1G61750, AT1G61900, AT1G61930, AT1G62045, AT1G62310, AT1G62370, AT1G62420, AT1G62520,
AT1G62790, AT1G62870, AT1G62970, AT1G63110, AT1G63170, AT1G63220, AT1G63410, AT1G63430, AT1G63610, AT1G63820, AT1G63880, AT1G64185, AT1G64355, AT1G64610, AT1G64628, AT1G64680, AT1G64850, AT1G65070, AT1G65830, AT1G66360, AT1G66460, AT1G66810, AT1G66940, AT1G67000, AT1G67050,
AT1G67060, AT1G67120, AT1G67238, AT1G67250, AT1G67390, AT1G67480, AT1G67530, AT1G67600, AT1G67720, AT1G67820, AT1G68160, AT1G68185, AT1G68220, AT1G68330, AT1G68440, AT1G68470, AT1G68500, AT1G68552, AT1G68580, AT1G68680, AT1G68710, AT1G68780, AT1G68980, AT1G69050, AT1G69060,
AT1G69170, AT1G69360, AT1G69480, AT1G69520, AT1G69580, AT1G69790, AT1G69910, AT1G70000, AT1G70200, AT1G70250, AT1G70600, AT1G70620, AT1G70740, AT1G70820, AT1G70944, AT1G70949, AT1G70950, AT1G71070, AT1G71080, AT1G71090, AT1G71110, AT1G71140, AT1G71210, AT1G71410, AT1G71520,
AT1G71970, AT1G72140, AT1G72141, AT1G72160, AT1G72210, AT1G72416, AT1G72460, AT1G72570, AT1G72640, AT1G72645, AT1G72660, AT1G72700, AT1G72800, AT1G72820, AT1G72890, AT1G73400, AT1G73490, AT1G73530, AT1G73560, AT1G73570, AT1G73655, AT1G73760, AT1G73850, AT1G73950, AT1G73980,
AT1G74088, AT1G74460, AT1G74470, AT1G74510, AT1G74580, AT1G74770, AT1G74780, AT1G74790, AT1G74860, AT1G75060, AT1G75180, AT1G75200, AT1G75210, AT1G75400, AT1G75890, AT1G76020, AT1G76120, AT1G76170, AT1G76370, AT1G76380, AT1G76460, AT1G76600, AT1G76660, AT1G76700, AT1G76810,
AT1G76880, AT1G76960, AT1G77200, AT1G77250, AT1G77260, AT1G77460, AT1G77500, AT1G77660, AT1G77770, AT1G77810, AT1G77890, AT1G77992, AT1G78040, AT1G78200, AT1G78250, AT1G78260, AT1G78265, AT1G78310, AT1G78420, AT1G78480, AT1G78620, AT1G78730, AT1G78880, AT1G78882, AT1G78890,
AT1G78895, AT1G78930, AT1G78995, AT1G79020, AT1G79080, AT1G79100, AT1G79210, AT1G79220, AT1G79390, AT1G79420, AT1G79740, AT1G79870, AT1G79890, AT1G79910, AT1G79950, AT1G79970, AT1G79980, AT1G79990, AT1G80180, AT1G80400, AT1G80450, AT1G80540, AT1G80720, AT1G80745, AT1G80865,
AT1G80870, AT1G80930, AT2G01090, AT2G01130, AT2G01440, AT2G01480, AT2G01580, AT2G01810, AT2G01900, AT2G02060, AT2G02160, AT2G02570, AT2G02780, AT2G03140, AT2G03240, AT2G03290, AT2G03360, AT2G03505, AT2G04420, AT2G04865, AT2G05120, AT2G05220, AT2G05250, AT2G05320, AT2G05760,
AT2G05920, AT2G13660, AT2G15240, AT2G15580, AT2G15830, AT2G15900, AT2G15950, AT2G15960, AT2G16250, AT2G16900, AT2G16930, AT2G17033, AT2G17060, AT2G17150, AT2G17160, AT2G17300, AT2G17350, AT2G17360, AT2G17525, AT2G17695, AT2G17705, AT2G17930, AT2G17940, AT2G17975, AT2G17990,
AT2G18110, AT2G18720, AT2G18750, AT2G18780, AT2G18890, AT2G18900, AT2G18970, AT2G19090, AT2G19120, AT2G19160, AT2G19240, AT2G19270, AT2G19460, AT2G19630, AT2G19650, AT2G19780, AT2G19910, AT2G20030, AT2G20050, AT2G20100, AT2G20142, AT2G20360, AT2G20480, AT2G20635, AT2G20710,
AT2G20720, AT2G20760, AT2G21120, AT2G21250, AT2G21290, AT2G21300, AT2G21520, AT2G21560, AT2G21630, AT2G21640, AT2G22100, AT2G22110, AT2G22120, AT2G22220, AT2G22230, AT2G22730, AT2G23070, AT2G23090, AT2G23690, AT2G23780, AT2G23985, AT2G24040, AT2G24240, AT2G24350, AT2G24360,
AT2G24550, AT2G24800, AT2G24830, AT2G24860, AT2G24960, AT2G25200, AT2G25260, AT2G25510, AT2G25610, AT2G25730, AT2G25790, AT2G25800, AT2G25830, AT2G25870, AT2G25890, AT2G26100, AT2G26110, AT2G26230, AT2G26800, AT2G27090, AT2G27228, AT2G27285, AT2G27410, AT2G27505, AT2G27750,
AT2G27770, AT2G28120, AT2G28140, AT2G28150, AT2G28230, AT2G28240, AT2G28310, AT2G28360, AT2G28660, AT2G28690, AT2G29070, AT2G29620, AT2G29670, AT2G29995, AT2G30020, AT2G30460, AT2G30720, AT2G30740, AT2G30990, AT2G31010, AT2G31018, AT2G31090, AT2G31141, AT2G31600, AT2G31800,
AT2G31850, AT2G31981, AT2G32040, AT2G32070, AT2G32220, AT2G32280, AT2G32380, AT2G32430, AT2G32710, AT2G32905, AT2G33170, AT2G33250, AT2G33280, AT2G33320, AT2G33360, AT2G33390, AT2G33509, AT2G33510, AT2G33620, AT2G33730, AT2G34170, AT2G34224, AT2G34230, AT2G34340, AT2G34480,
AT2G35155, AT2G35170, AT2G35330, AT2G35390, AT2G35410, AT2G35637, AT2G35736, AT2G35738, AT2G35880, AT2G35945, AT2G36030, AT2G36130, AT2G36170, AT2G36200, AT2G36220, AT2G36290, AT2G36300, AT2G36350, AT2G36500, AT2G36670, AT2G36680, AT2G36780, AT2G36940, AT2G37435, AT2G37660,
AT2G37670, AT2G37810, AT2G37820, AT2G37890, AT2G37950, AT2G38250, AT2G38330, AT2G38450, AT2G38590, AT2G38610, AT2G38646, AT2G38660, AT2G38730, AT2G38840, AT2G39110, AT2G39130, AT2G39280, AT2G39300, AT2G39360, AT2G39390, AT2G39400, AT2G39445, AT2G39518, AT2G39805, AT2G39870,
AT2G40010, AT2G40020, AT2G40260, AT2G40430, AT2G40460, AT2G40570, AT2G40620, AT2G40640, AT2G40815, AT2G40820, AT2G40935, AT2G41190, AT2G41200, AT2G41250, AT2G41330, AT2G41410, AT2G41550, AT2G41820, AT2G41960, AT2G42030, AT2G42230, AT2G42240, AT2G42300, AT2G42365, AT2G42485,
AT2G42980, AT2G43018, AT2G43120, AT2G43160, AT2G43210, AT2G43240, AT2G43340, AT2G43386, AT2G43730, AT2G43795, AT2G43800, AT2G43990, AT2G44090, AT2G44300, AT2G44304, AT2G44310, AT2G44430, AT2G44500, AT2G44630, AT2G44640, AT2G44670, AT2G44730, AT2G44735, AT2G44760, AT2G44970,
AT2G45161, AT2G45520, AT2G45530, AT2G45540, AT2G45620, AT2G45670, AT2G45730, AT2G45750, AT2G46000, AT2G46060, AT2G46140, AT2G46160, AT2G46290, AT2G46300, AT2G46308, AT2G46535, AT2G47050, AT2G47500, AT2G47680, AT2G47690, AT2G47850, AT3G01010, AT3G01015, AT3G01030, AT3G01130,
AT3G01175, AT3G01185, AT3G01270, AT3G01300, AT3G01310, AT3G01327, AT3G01340, AT3G01345, AT3G01472, AT3G01580, AT3G01590, AT3G01760, AT3G01820, AT3G01850, AT3G01860, AT3G02100, AT3G02120, AT3G02190, AT3G02200, AT3G02300, AT3G02360, AT3G02468, AT3G02555, AT3G02560, AT3G02890,
AT3G02910, AT3G03130, AT3G03140, AT3G03230, AT3G03440, AT3G03790, AT3G03890, AT3G03970, AT3G04040, AT3G04140, AT3G04300, AT3G04320, AT3G04560, AT3G04650, AT3G04850, AT3G04854, AT3G04860, AT3G04890, AT3G04970, AT3G05060, AT3G05070, AT3G05155, AT3G05165, AT3G05220, AT3G05230,
AT3G05270, AT3G05700, AT3G05760, AT3G05830, AT3G05900, AT3G05936, AT3G05980, AT3G05990, AT3G06150, AT3G06160, AT3G06435, AT3G06520, AT3G06750, AT3G06868, AT3G06950, AT3G06970, AT3G06980, AT3G07110, AT3G07170, AT3G07300, AT3G07340, AT3G07500, AT3G07565, AT3G07570, AT3G07590,
AT3G07660, AT3G07720, AT3G07760, AT3G07810, AT3G07870, AT3G07940, AT3G08520, AT3G08600, AT3G08650, AT3G08762, AT3G09020, AT3G09032, AT3G09035, AT3G09100, AT3G09480, AT3G09490, AT3G09720, AT3G09730, AT3G09760, AT3G09800, AT3G09980, AT3G10040, AT3G10180, AT3G10190, AT3G10320,
AT3G10330, AT3G10630, AT3G10750, AT3G10760, AT3G11100, AT3G11210, AT3G11230, AT3G11280, AT3G11285, AT3G11415, AT3G11450, AT3G11490, AT3G11580, AT3G11600, AT3G11740, AT3G11760, AT3G11780, AT3G11830, AT3G11950, AT3G12620, AT3G12730, AT3G12760, AT3G12860, AT3G12870, AT3G12880,
AT3G12955, AT3G13000, AT3G13062, AT3G13223, AT3G13432, AT3G13437, AT3G13800, AT3G13980, AT3G14067, AT3G14140, AT3G14200, AT3G14240, AT3G14560, AT3G14840, AT3G15040, AT3G15070, AT3G15180, AT3G15220, AT3G15260, AT3G15300, AT3G15380, AT3G15460, AT3G15470, AT3G15480, AT3G15578,
AT3G15610, AT3G15630, AT3G15890, AT3G15980, AT3G16180, AT3G16350, AT3G16370, AT3G16560, AT3G16850, AT3G16940, AT3G17090, AT3G17100, AT3G17710, AT3G18060, AT3G18510, AT3G18870, AT3G18880, AT3G18957, AT3G19100, AT3G19300, AT3G19390, AT3G19540, AT3G19595, AT3G19870, AT3G19900,
AT3G19910, AT3G20015, AT3G20340, AT3G20350, AT3G20490, AT3G20898, AT3G20930, AT3G20966, AT3G21000, AT3G21140, AT3G21215, AT3G21290, AT3G21295, AT3G21690, AT3G21810, AT3G22100, AT3G22104, AT3G22150, AT3G22260, AT3G22275, AT3G22560, AT3G22670, AT3G22845, AT3G23090, AT3G23180,
AT3G23300, AT3G23325, AT3G23470, AT3G23550, AT3G23570, AT3G23600, AT3G23690, AT3G23740, AT3G23910, AT3G24450, AT3G24480, AT3G24518, AT3G24710, AT3G24840, AT3G25030, AT3G25716, AT3G25727, AT3G25930, AT3G26000, AT3G26010, AT3G26020, AT3G26360, AT3G26370, AT3G26380, AT3G26430,
AT3G26560, AT3G26612, AT3G26720, AT3G26910, AT3G27090, AT3G27150, AT3G27240, AT3G27330, AT3G27340, AT3G27540, AT3G27630, AT3G27700, AT3G27990, AT3G28140, AT3G28200, AT3G28220, AT3G28330, AT3G28690, AT3G28700, AT3G28900, AT3G29000, AT3G29130, AT3G29180, AT3G29230, AT3G30380,
AT3G43220, AT3G43520, AT3G43890, AT3G43960, AT3G44330, AT3G44610, AT3G45230, AT3G45242, AT3G45260, AT3G45638, AT3G45820, AT3G45830, AT3G45840, AT3G46430, AT3G46450, AT3G46658, AT3G46760, AT3G46920, AT3G46960, AT3G47010, AT3G47020, AT3G47080, AT3G47250, AT3G47560, AT3G47570,
AT3G47650, AT3G47680, AT3G47890, AT3G47940, AT3G47980, AT3G48060, AT3G48070, AT3G48185, AT3G48200, AT3G48510, AT3G48570, AT3G48880, AT3G48980, AT3G49210, AT3G49310, AT3G49320, AT3G49550, AT3G49640, AT3G49730, AT3G49740, AT3G49790, AT3G49796, AT3G49810, AT3G49930, AT3G50120,
AT3G50380, AT3G50560, AT3G50620, AT3G50650, AT3G50651, AT3G50780, AT3G50800, AT3G50850, AT3G50880, AT3G50910, AT3G51090, AT3G51320, AT3G51325, AT3G51330, AT3G51370, AT3G51390, AT3G51540, AT3G51620, AT3G51640, AT3G51670, AT3G51950, AT3G52100, AT3G52105, AT3G52110, AT3G52220,
AT3G52230, AT3G52240, AT3G52250, AT3G52360, AT3G52470, AT3G52490, AT3G52740, AT3G52860, AT3G52955, AT3G53170, AT3G53235, AT3G53390, AT3G53580, AT3G53680, AT3G53730, AT3G53740, AT3G53830, AT3G53850, AT3G53960, AT3G54150, AT3G54460, AT3G54680, AT3G54740, AT3G54750, AT3G54790,
AT3G54910, AT3G55020, AT3G55240, AT3G55390, AT3G55470, AT3G55640, AT3G55700, AT3G55780, AT3G55960, AT3G56350, AT3G56370, AT3G56480, AT3G56590, AT3G56600, AT3G56760, AT3G56880, AT3G56890, AT3G56920, AT3G57000, AT3G57060, AT3G57062, AT3G57350, AT3G57360, AT3G57380, AT3G57460,
AT3G57470, AT3G57480, AT3G57640, AT3G57800, AT3G57900, AT3G57910, AT3G57980, AT3G57990, AT3G58050, AT3G58130, AT3G58180, AT3G58640, AT3G58660, AT3G58760, AT3G58820, AT3G59020, AT3G59080, AT3G59150, AT3G59580, AT3G59640, AT3G59680, AT3G59780, AT3G59800, AT3G59880, AT3G59910,
AT3G59940, AT3G60070, AT3G60200, AT3G60286, AT3G60290, AT3G60318, AT3G60450, AT3G60520, AT3G60810, AT3G60910, AT3G61180, AT3G61260, AT3G61310, AT3G61410, AT3G61560, AT3G61571, AT3G61678, AT3G61680, AT3G61790, AT3G61800, AT3G61810, AT3G62220, AT3G62285, AT3G62310, AT3G62570,
AT3G62590, AT3G62860, AT3G63003, AT3G63006, AT3G63210, AT3G63320, AT3G63360, AT3G63445, AT4G00170, AT4G00200, AT4G00270, AT4G00700, AT4G00893, AT4G00895, AT4G00940, AT4G01020, AT4G01200, AT4G01245, AT4G01310, AT4G01335, AT4G01580, AT4G01610, AT4G01730, AT4G02100, AT4G02370,
AT4G02425, AT4G02480, AT4G02540, AT4G02580, AT4G02620, AT4G02630, AT4G02715, AT4G02920, AT4G03010, AT4G03030, AT4G03100, AT4G03140, AT4G03285, AT4G04200, AT4G04320, AT4G04670, AT4G04690, AT4G04960, AT4G05040, AT4G05310, AT4G08360, AT4G09012, AT4G09120, AT4G09160, AT4G09520,
AT4G09640, AT4G09830, AT4G09965, AT4G09970, AT4G10030, AT4G10330, AT4G10390, AT4G10480, AT4G10820, AT4G10910, AT4G10970, AT4G11300, AT4G11355, AT4G11380, AT4G11440, AT4G11680, AT4G11690, AT4G11970, AT4G12050, AT4G12115, AT4G12382, AT4G12540, AT4G12710, AT4G12760, AT4G13040,
AT4G13200, AT4G13220, AT4G13530, AT4G13540, AT4G13780, AT4G14165, AT4G14250, AT4G14290, AT4G14350, AT4G14360, AT4G14370, AT4G14420, AT4G14720, AT4G14746, AT4G14900, AT4G14920, AT4G14990, AT4G15000, AT4G15070, AT4G15080, AT4G15420, AT4G15430, AT4G15563, AT4G15790, AT4G16140,
AT4G16141, AT4G16430, AT4G16500, AT4G16510, AT4G16610, AT4G16695, AT4G16750, AT4G16765, AT4G16960, AT4G16970, AT4G16980, AT4G17000, AT4G17070, AT4G17098, AT4G17150, AT4G17215, AT4G17440, AT4G17480, AT4G17520, AT4G17540, AT4G17650, AT4G17760, AT4G17900, AT4G17975, AT4G18340,
AT4G18820, AT4G19160, AT4G19390, AT4G19510, AT4G19610, AT4G20115, AT4G20290, AT4G20300, AT4G20320, AT4G20362, AT4G20830, AT4G21020, AT4G21215, AT4G21500, AT4G21740, AT4G21870, AT4G21880, AT4G21910, AT4G22233, AT4G22285, AT4G22290, AT4G22350, AT4G22360, AT4G22560, AT4G22592,
AT4G22730, AT4G22980, AT4G22990, AT4G23530, AT4G23720, AT4G23730, AT4G23860, AT4G23870, AT4G23880, AT4G23885, AT4G24050, AT4G24060, AT4G24200, AT4G24204, AT4G24231, AT4G24480, AT4G24610, AT4G24700, AT4G24790, AT4G24805, AT4G24910, AT4G24920, AT4G25160, AT4G25670, AT4G25672,
AT4G25690, AT4G25692, AT4G25780, AT4G25835, AT4G25920, AT4G26060, AT4G26410, AT4G26580, AT4G26582, AT4G26770, AT4G26870, AT4G26940, AT4G27360, AT4G27450, AT4G27652, AT4G27657, AT4G27870, AT4G27875, AT4G27880, AT4G28085, AT4G28100, AT4G28150, AT4G28200, AT4G28290, AT4G28300

Regulon: RGA1 targets
Transcription factor gene: AT2G01570
